Organism: Mus musculus (translated from human by orthology)
Evidence: text mining, prediction, high-throughput screens or automatic expansion of pathway diagrams; not curated as such by hand

Text-mined or predicted regulation:
- Transcription factors without a cited paper, each regulates transcription of [this gene product]: Adnp, Ahr, Ar, Arid2, Arid3a, Arnt, Ascl1, Atf1, Atf2, Atf4, Atf7, Bach1, Bach2, Batf, Bcl11a, Bcl6, Bhlhe22, Bhlhe40, Bmal1, Brf2, Cbx2, Cdx2, Cebpa, Cebpb, Cebpd, Cebpg, Cebpz, Clock, Creb1, Creb3l1, Crem, Ctcf, Deaf1, E2f1, E2f5, E2f6, E2f7, Ebf1, Egr1, Ehf, Elf1, Elf3, Elf5, Elk1, Eomes, Epas1, Esr1, Esr2, Esrra, Etv1, Etv4, Etv6, Fli1, Fosl1, Fosl2, Foxa1, Foxa2, Foxj2, Foxk2, Foxm1, Foxo1, Foxp2, Gabpa, Gata1, Gata2, Gata3, Gata4, Gata6, Glyr1, Gm28047, Grhl2, Gtf2b, Hes1, Hhex, Hif1a, Hinfp, Hmbox1, Hnf1b, Hnf4a, Hnf4g, Hoxa9, Hoxb13, Hoxb7, Ikzf1, Irf1, Irf2, Irf4, Irf9, Jun, Junb, Jund, Kdm5b, Klf1, Klf13, Klf3, Klf4, Klf5, Klf6, Klf9, Kmt2a, Lef1, Lhx2, Lyl1, Maf, Mafb, Maff, Mafg, Mafk, Max, Mbd2, Mbd3, Mbd4, Mef2a, Mef2c, Meis1, Meis2, Mitf, Mnt, Mxi1, Myb, Mybl2, Myc, Mycn, Mynn, Myod1, Nanog, Ncoa1, Ncoa2, Ncoa3, Neurod1, Nfatc1, Nfe2, Nfe2l1, Nfe2l2, Nfic, Nfkb1, Nfkb2, Nfyb, Nme2, Nr1h2, Nr1h3, Nr2c2, Nr2f1, Nr2f2, Nr2f6, Nr3c1, Nr4a1, Nr5a2, Nrf1, Onecut1, Otx2, Pax5, Pax6, Pax8, Pbx2, Pcgf2, Pdx1, Pgr, Pknox1, Pou2f1, Pou4f2, Pou5f1, Prdm1, Prdm14, Prox1, Rara, Rbpj, Rela, Relb, Rfx2, Rfx5, Runx1, Runx2, Runx3, Rxra, Satb1, Setdb1, Six2, Smad1, Smad3, Smad4, Smad5, Snai2, Sox10, Sox11, Sox13, Sox2, Sox6, Sox9, Sp1, Sp2, Sp4, Spi1, Spib, Srebf1, Srebf2, Srf, Stat5a, Stat5b, Tal1, Tbx21, Tcf12, Tcf3, Tcf4, Tcf7, Tcf7l2, Tead2, Tead4, Terf1, Terf2, Tfap2c, Tfap4, Tfdp1, Tgif2, Thap1, Tp53, Tp63, Tp73, Twist1, Vdr, Yy1, Zbtb11, Zbtb33, Zbtb7a, Zc3h8, Zeb1, Zeb2, Zfp110, Zfp217, Zfp273, Zfp369, Zfp457, Zfp58, Zfp595, Zfp644, Zfp708, Zfp738, Zfp85, Zfx, Zhx1, Zhx2, Zkscan1, Znf207, Znf24, Znf318, Znf592, Znf639, Znf728, Znf740, Znf750, Zzz3 [ReMap, DoRothEA confidence D]; Atf3, Nfya [JASPAR, ReMap, DoRothEA confidence C]; Creb3 [ARACNe-GTEx, JASPAR, ReMap, DoRothEA confidence B]; Ets1, Fos, Foxp1, Stat1 [PAZAR, ReMap, DoRothEA confidence B]; Hsf1, Irf3, Maz, Mbd1, Snapc4, Tbp, Usf1, Usf2, Znf263 [ARACNe-GTEx, ReMap, DoRothEA confidence C]; Six5 [ENCODE-proximal, ReMap, DoRothEA confidence D]; Thap11 [ARACNe-GTEx, HOCOMOCO, ReMap, DoRothEA confidence B]; Zfp384, Znf143 [HOCOMOCO, ReMap, DoRothEA confidence C]

Target: Prpf31
Identifier: Q8CCF0
Protein name: U4/U6 small nuclear ribonucleoprotein Prp31